Tricarboxylic acid cycle in Phtheirospermum japonicum

Class: Carbohydrate metabolism. Proteins placed by automatic annotation (unreviewed entries).

Sub-pathway: succinate from succinyl-CoA (ligase route)
Step 1 of 1: succinate--CoA ligase (ADP-forming) (EC 6.2.1.5). Genes: PHJA_000436400 (A0A830BF94), PHJA_002340600 (A0A830CRV0)
  succinate + ATP + CoA = succinyl-CoA + ADP + phosphate [RHEA:17661]

Sub-pathway: fumarate from succinate (eukaryal route)
Step 1 of 1: succinate dehydrogenase (EC 1.3.5.1). Genes: PHJA_001553100 (A0A830C0N3), PHJA_002810600 (A0A830DIX5)
  a quinone + succinate = fumarate + a quinol [RHEA:40523]
